Mannose type O-glycan biosynthesis - Eptesicus fuscus (big brown bat)
KEGG pathway efus00515
Organism: Eptesicus fuscus (big brown bat) (Eukaryotes > Animals > Mammals > Chiroptera)
The steps and any description are KEGG's general ones. This genome's genes are matched to them by orthology.
Class: Metabolism > Glycan biosynthesis and metabolism

[O-glycan biosynthesis, mannose type (core M3) (module M00872, complete in this genome)]
Step 1: Dolichyl phosphate D-mannose + [Protein]-L-serine => (Man)1 (Ser/Thr)1. Dolichyl phosphate D-mannose + [Protein]-L-serine <=> Dolichyl phosphate + G13027 (R07620, EC 2.4.1.109). Catalysed by dolichyl-phosphate-mannose-protein mannosyltransferase: POMT2 (103283540), POMT1 (103296008).
Step 2: (Man)1 (Ser/Thr)1 => (GlcNAc)1 (Man)1 (Ser/Thr)1. UDP-N-acetyl-D-glucosamine + G13027 <=> UDP + G13087 (R11407, EC 2.4.1.312). Catalysed by protein O-mannose beta-1,4-N-acetylglucosaminyltransferase: POMGNT2 (103297779).
Step 3: (GlcNAc)1 (Man)1 (Ser/Thr)1 => O-mannose core M3. G13087 + UDP-N-acetyl-D-galactosamine <=> O-mannose core M3 + UDP (R12292, EC 2.4.1.313). Catalysed by beta-1,3-N-acetylgalactosaminyltransferase 2: B3GALNT2 (103293437).
Step 4: O-mannose core M3 => Phospho-core M3. O-mannose core M3 + ATP <=> Phospho-core M3 + ADP (R12293, EC 2.7.1.183). Catalysed by glycoprotein-mannosyl O6-kinase: POMK (103288192).
Step 5: New starting compound: CTP + D-Ribitol 5-phosphate => CDP-ribitol. CTP + D-Ribitol 5-phosphate <=> Diphosphate + CDP-ribitol (R02921, EC 2.7.7.40). Catalysed by D-ribitol-5-phosphate cytidylyltransferase: CRPPA (103292306).
Step 6: CDP-ribitol + Phospho-core M3 => (GalNAc)1 (GlcNAc)1 (Man)1 (Rib-ol)1 (P)2 (Ser/Thr)1. Phospho-core M3 + CDP-ribitol <=> G13093 + CMP (R12294, EC 2.7.8.-). Catalysed by fukutin: FKTN (103286370).
Step 7: (GalNAc)1 (GlcNAc)1 (Man)1 (Rib-ol)1 (P)2 (Ser/Thr)1 => (GalNAc)1 (GlcNAc)1 (Man)1 (Rib-ol)2 (P)3 (Ser/Thr)1. G13093 + CDP-ribitol <=> G13094 + CMP (R12295, EC 2.7.8.-). Catalysed by fukutin-related protein: FKRP (103297691).
Step 8: (GalNAc)1 (GlcNAc)1 (Man)1 (Rib-ol)2 (P)3 (Ser/Thr)1 => (GalNAc)1 (GlcNAc)1 (Man)1 (Rib-ol)2 (Xyl)1 (P)3 (Ser/Thr)1. UDP-D-xylose + G13094 <=> UDP + G13095 (R12244, EC 2.4.2.61). Catalysed by alpha-dystroglycan beta1,4-xylosyltransferase: RXYLT1 (103292562).
Step 9: (GalNAc)1 (GlcNAc)1 (Man)1 (Rib-ol)2 (Xyl)1 (P)3 (Ser/Thr)1 => (GalNAc)1 (GlcA)1 (GlcNAc)1 (Man)1 (Rib-ol)2 (Xyl)1 (P)3 (Ser/Thr)1. G13095 + UDP-D-glucuronate <=> G13096 + UDP (R12296, EC 2.4.1.-). Catalysed by beta-1,4-glucuronyltransferase 1: B4GAT1 (103290957).
Step 10: (GalNAc)1 (GlcA)1 (GlcNAc)1 (Man)1 (Rib-ol)2 (Xyl)1 (P)3 (Ser/Thr)1 => (GalNAc)1 (GlcA)1 (GlcNAc)1 (Man)1 (Rib-ol)2 (Xyl)2 (P)3 (Ser/Thr)1. G13096 + UDP-D-xylose <=> G13097 + UDP (R12297, EC 2.4.2.-). Catalysed by glycosyltransferase-like protein LARGE: LARGE1 (103288915), LARGE2 (103290851).
Step 11: (GalNAc)1 (GlcA)1 (GlcNAc)1 (Man)1 (Rib-ol)2 (Xyl)2 (P)3 (Ser/Thr)1 => (GalNAc)1 (GlcA)2 (GlcNAc)1 (Man)1 (Rib-ol)2 (Xyl)2 (P)3 (Ser/Thr)1. G13097 + UDP-D-glucuronate <=> G13098 + UDP (R12298, EC 2.4.1.-). Catalysed by glycosyltransferase-like protein LARGE: LARGE1, LARGE2.

[Further reactions]
- (Man)1 (Ser/Thr)1 => (GlcNAc)1 (Man)1 (Ser/Thr)1. UDP-N-acetyl-D-glucosamine + G13027 <=> UDP + G13026 (R07619, EC 2.4.1.-). Catalysed by beta-1,2-N-acetylglucosaminyltransferase: POMGNT1 (103294782).
- (GlcNAc)1 (Man)1 (Ser/Thr)1 => (GlcNAc)2 (Man)1 (Ser/Thr)1. UDP-N-acetyl-D-glucosamine + G13026 <=> UDP + G13028 (R07621, EC 2.4.1.-). Catalysed by mannosyl alpha-1,6-glycoprotein beta-1,6-N-acetyl-glucosaminyltransferase, isozyme B: MGAT5B (103298254).

[Other genes on the map]
- B3GAT1 (103287161): galactosylgalactosylxylosylprotein 3-beta-glucuronosyltransferase 1 [K00735; EC 2.4.1.135]
- ST3GAL3 (103294816): CMP-N-acetylneuraminate-beta-1,4-galactoside alpha-2,3-sialyltransferase isoform X1 [K00781; EC 2.4.3.6]
- FUT9 (103294635): 4-galactosyl-N-acetylglucosaminide 3-alpha-L-fucosyltransferase 9 [K03663; EC 2.4.1.152]
- FUT4 (103292993): galactoside alpha-1,3-fucosyltransferase 4 [K07632; EC 2.4.1.-]
- B4GALT1 (103286482): beta-1,4-galactosyltransferase 1 [K07966; EC 2.4.1.22, 2.4.1.90, 2.4.1.38, 2.4.1.-]
- B4GALT2 (103294809): beta-1,4-galactosyltransferase 2 isoform X1 [K07967; EC 2.4.1.22, 2.4.1.90, 2.4.1.38, 2.4.1.-]
- B4GALT3 (103296477): beta-1,4-galactosyltransferase 3 isoform X2 [K07968; EC 2.4.1.90, 2.4.1.38, 2.4.1.-]
- CHST10 (103303580): carbohydrate 3-sulfotransferase 10 [K09674; EC 2.8.2.-]
- B3GAT2 (103284980): galactosylgalactosylxylosylprotein 3-beta-glucuronosyltransferase 2 [K10157; EC 2.4.1.135]

[Modules complete in this genome]
- O-glycan biosynthesis, mannose type (core M3) (M00872)
